Sulfur relay system - Bifidobacterium scardovii
KEGG pathway bsca04122
Organism: Bifidobacterium scardovii (Prokaryotes > Bacteria > Actinomycetota > Bifidobacterium)
Derived from the reference map by orthology, which does not show that the pathway is active here.
Class: Genetic Information Processing > Folding, sorting and degradation

## Interactions and regulation (reference wiring, genes placed by orthology)
  Key: -> activation, -| inhibition, => induced expression, =| repressed expression, --- binding, -+- dissociation, ..> indirect effect, -/- lost interaction, ... state change.
  BBSC_0177 [thiS] -> BBSC_0176 [thiF]

## Genes
  BBSC_0177: hypothetical protein [K03154]
  BBSC_0176: conserved hypothetical protein [K03148; EC 2.7.7.73]
